# Protein biosynthesis > ribosome biogenesis > large ribosomal subunit (LSU) > LSU proteome > component RPL21

Organism: Amborella trichopoda
Source: MapMan bin assignment (PLAZA 5.0)

Genes assigned to this bin (2):
- ATR0582G198
- ATR0598G347

Identifier: 17.1.2.1.21
Parent bin: Protein biosynthesis > ribosome biogenesis > large ribosomal subunit (LSU) > LSU proteome
